Terpenoid backbone biosynthesis - Anoplophora glabripennis (Asian longhorned beetle)
KEGG pathway agb00900
Organism: Anoplophora glabripennis (Asian longhorned beetle) (Eukaryotes > Animals > Insects > Coleoptera)
Derived from the reference map by orthology, which does not show that the pathway is active here.
Class: Metabolism > Metabolism of terpenoids and polyketides

[C5 isoprenoid biosynthesis, mevalonate pathway (module M00095, complete in this genome)]
Step 1: Acetyl-CoA <=> Acetoacetyl-CoA. 2 Acetyl-CoA <=> CoA + Acetoacetyl-CoA (R00238, EC 2.3.1.9). Catalysed by acetyl-CoA C-acetyltransferase: Acat1 (108910205).
Step 2: Acetoacetyl-CoA + Acetyl-CoA => (S)-3-Hydroxy-3-methylglutaryl-CoA. (S)-3-Hydroxy-3-methylglutaryl-CoA + CoA <=> Acetyl-CoA + H2O + Acetoacetyl-CoA (R01978, EC 2.3.3.10). Catalysed by hydroxymethylglutaryl-CoA synthase: 108904192.
Step 3: (S)-3-Hydroxy-3-methylglutaryl-CoA => (R)-Mevalonate. (R)-Mevalonate + CoA + 2 NADP+ <=> (S)-3-Hydroxy-3-methylglutaryl-CoA + 2 NADPH + 2 H+ (R02082, EC 1.1.1.34). Catalysed by hydroxymethylglutaryl-CoA reductase (NADPH): 108908023, Hmgcr (108916896).
Step 4: (R)-Mevalonate => (R)-5-Phosphomevalonate. ATP + (R)-Mevalonate <=> ADP + (R)-5-Phosphomevalonate (R02245, EC 2.7.1.36). Catalysed by mevalonate kinase: 108911831.
Step 5: (R)-5-Phosphomevalonate => (R)-5-Diphosphomevalonate. ATP + (R)-5-Phosphomevalonate <=> ADP + (R)-5-Diphosphomevalonate (R03245, EC 2.7.4.2). Catalysed by phosphomevalonate kinase: 108910016.
Step 6: (R)-5-Diphosphomevalonate => Isopentenyl diphosphate. ATP + (R)-5-Diphosphomevalonate <=> ADP + Orthophosphate + Isopentenyl diphosphate + CO2 (R01121, EC 4.1.1.33). Catalysed by diphosphomevalonate decarboxylase: Mvd (108905240).
Step 7: Isopentenyl diphosphate <=> Dimethylallyl diphosphate (R01123, EC 5.3.3.2). Catalysed by isopentenyl-diphosphate Delta-isomerase: 108905078.

[C10-C20 isoprenoid biosynthesis, non-plant eukaryotes (module M00367, complete in this genome)]
Step 1: Dimethylallyl diphosphate + Isopentenyl diphosphate => Geranyl diphosphate. Dimethylallyl diphosphate + Isopentenyl diphosphate <=> Diphosphate + Geranyl diphosphate (R01658, EC 2.5.1.1). Catalysed by farnesyl diphosphate synthase: 108904818, Fpps (108904827), 108916755; geranylgeranyl diphosphate synthase, type III: qm (108911309).
Step 2: Geranyl diphosphate + Isopentenyl diphosphate => trans,trans-Farnesyl diphosphate. Geranyl diphosphate + Isopentenyl diphosphate <=> Diphosphate + trans,trans-Farnesyl diphosphate (R02003, EC 2.5.1.10). Catalysed by farnesyl diphosphate synthase: 108904818, Fpps, 108916755; geranylgeranyl diphosphate synthase, type III: qm.
Step 3: trans,trans-Farnesyl diphosphate + Isopentenyl diphosphate => Geranylgeranyl diphosphate. trans,trans-Farnesyl diphosphate + Isopentenyl diphosphate <=> Diphosphate + Geranylgeranyl diphosphate (R02061, EC 2.5.1.29). Catalysed by geranylgeranyl diphosphate synthase, type III: qm.

[Further reactions]
- trans,trans-Farnesyl diphosphate => ditrans,polycis-Polyprenyl diphosphate. trans,trans-Farnesyl diphosphate + n Isopentenyl diphosphate <=> ditrans,polycis-Polyprenyl diphosphate + n Diphosphate (R05556, EC 2.5.1.87). Catalysed by ditrans,polycis-polyprenyl diphosphate synthase: Dhdds (108915067); dehydrodolichyl diphosphate syntase complex subunit NUS1: Tango14 (108915207).
- (2E,6E)-Farnesol <=> 2-trans,6-trans-Farnesal. (2E,6E)-Farnesol + NADP+ <=> 2-trans,6-trans-Farnesal + NADPH + H+ (R03264, EC 1.1.1.216). Catalysed by NADP+-dependent farnesol dehydrogenase: 108906982, 108906996, 108906999, 108912152, 108912156, 108912171, 108912172, 108912173, 108914632, 108914634, 108914635, 108914637, 108915160, 108915162, 108915163, 108915164, 108915314, 108915352, 111692100.
- trans,trans-Farnesyl diphosphate => all-trans-Decaprenyl diphosphate. trans,trans-Farnesyl diphosphate + 7 Isopentenyl diphosphate <=> all-trans-Decaprenyl diphosphate + 7 Diphosphate (R09249, EC 2.5.1.91). Catalysed by decaprenyl-diphosphate synthase subunit 1: qless (108905730); decaprenyl-diphosphate synthase subunit 2: 108917056, 108917066.
- trans,trans-Farnesyl diphosphate => S-Farnesyl protein. trans,trans-Farnesyl diphosphate + Protein-cysteine <=> S-Farnesyl protein + Diphosphate (R09844, EC 2.5.1.58). Catalysed by protein farnesyltransferase subunit beta: Fntb (108909167); protein farnesyltransferase/geranylgeranyltransferase type-1 subunit alpha: Fnta (108906521).
- S-Farnesyl protein => Protein C-terminal S-farnesyl-L-cysteine. S-Farnesyl protein + H2O <=> Protein C-terminal S-farnesyl-L-cysteine + Peptide (R09845, EC 3.4.24.84). Catalysed by STE24 endopeptidase: 108917422; intramembrane prenyl-peptidase: Sras (108905471).
- Protein C-terminal S-farnesyl-L-cysteine => Protein C-terminal S-farnesyl-L-cysteine methyl ester. S-Adenosyl-L-methionine + Protein C-terminal S-farnesyl-L-cysteine <=> S-Adenosyl-L-homocysteine + Protein C-terminal S-farnesyl-L-cysteine methyl ester (R04496, EC 2.1.1.100). Catalysed by protein-S-isoprenylcysteine O-methyltransferase: ste14 (108915954).

[Modules complete in this genome]
- C10-C20 isoprenoid biosynthesis, non-plant eukaryotes (M00367)
- C5 isoprenoid biosynthesis, mevalonate pathway (M00095)
